Organism: Simiaoa sunii. Proteins placed by automatic annotation (unreviewed entries).

Member: tRNA (guanine(46)-N(7))-methyltransferase (EC 2.1.1.33). Genes: trmB (H9Q77_03600, A0A7G9FXF5)
  guanosine(46) in tRNA + S-adenosyl-L-methionine = N(7)-methylguanosine(46) in tRNA + S-adenosyl-L-homocysteine [RHEA:42708]

Pathway: N(7)-methylguanine-tRNA biosynthesis (trna modification) in Simiaoa sunii.
